Regulon: Scf00343.g15884 targets
Species: Utricularia gibba
Database: PlantRegMap
Method: promoter motif matches that lie in conserved elements or pass the FunTFBS conservation filter

Targets with a functional binding site (FunTFBS) (82):
Scf00002.g446 Scf00003.g637 Scf00003.g711 Scf00003.g712 Scf00008.g1455 Scf00009.g1506 Scf00013.g2044 Scf00015.g2189 Scf00016.g2286 Scf00019.g2671 Scf00030.g3762 Scf00031.g3926 Scf00034.g4140 Scf00034.g4141 Scf00052.g5588 Scf00052.g5617 Scf00058.g6069 Scf00060.g6198 Scf00063.g6370 Scf00069.g6721 Scf00069.g6744 Scf00081.g7434 Scf00083.g7548 Scf00090.g7911 Scf00094.g8171
Scf00094.g8172 Scf00108.g8838 Scf00111.g9017 Scf00113.g9135 Scf00129.g9860 Scf00131.g9944 Scf00140.g10270 Scf00151.g10688 Scf00153.g10734 Scf00163.g11156 Scf00163.g11170 Scf00173.g11493 Scf00192.g12045 Scf00197.g12253 Scf00206.g12531 Scf00209.g12621 Scf00213.g12778 Scf00214.g12805 Scf00233.g13362 Scf00245.g13677 Scf00259.g13993 Scf00276.g14421 Scf00277.g14457 Scf00285.g14666 Scf00285.g14667
Scf00293.g14837 Scf00303.g15074 Scf00312.g15241 Scf00344.g15914 Scf00363.g16318 Scf00380.g16618 Scf00381.g16656 Scf00388.g16777 Scf00397.g16946 Scf00397.g16947 Scf00421.g17387 Scf00454.g17959 Scf00459.g18049 Scf00469.g18184 Scf00481.g18361 Scf00523.g18997 Scf00538.g19183 Scf00553.g19382 Scf00567.g19550 Scf00587.g19806 Scf00599.g19930 Scf00674.g20703 Scf00771.g21613 Scf00778.g21670 Scf00799.g21859
Scf00959.g22970 Scf00959.g22971 Scf00960.g22976 Scf01042.g23424 Scf01053.g23478 Scf01201.g24141 Scf01226.g24226

Targets with a motif in a conserved element (375):
Scf00001.g147, Scf00001.g180, Scf00001.g216, Scf00001.g292, Scf00003.g619, Scf00003.g738, Scf00004.g820, Scf00004.g887, Scf00005.g1035, Scf00006.g1111, Scf00006.g1125, Scf00006.g1133, Scf00006.g1184, Scf00007.g1313, Scf00007.g1314, Scf00008.g1429, Scf00009.g1483, Scf00009.g1507, Scf00009.g1539, Scf00010.g1615, Scf00010.g1643, Scf00010.g1644, Scf00011.g1764, Scf00011.g1786, Scf00012.g1839,
Scf00012.g1842, Scf00012.g1843, Scf00012.g1857, Scf00013.g1957, Scf00013.g1963, Scf00013.g1988, Scf00014.g2144, Scf00015.g2154, Scf00015.g2190, Scf00015.g2198, Scf00016.g2294, Scf00016.g2295, Scf00017.g2440, Scf00017.g2472, Scf00018.g2537, Scf00018.g2577, Scf00018.g2617, Scf00018.g2632, Scf00019.g2657, Scf00020.g2805, Scf00022.g2999, Scf00022.g3000, Scf00022.g3043, Scf00023.g3119, Scf00023.g3128,
Scf00023.g3155, Scf00024.g3227, Scf00024.g3228, Scf00025.g3274, Scf00025.g3282, Scf00026.g3346, Scf00026.g3367, Scf00028.g3556, Scf00029.g3710, Scf00030.g3754, Scf00030.g3778, Scf00031.g3893, Scf00031.g3902, Scf00032.g3979, Scf00032.g4003, Scf00036.g4325, Scf00036.g4341, Scf00038.g4497, Scf00038.g4520, Scf00041.g4758, Scf00043.g4925, Scf00044.g4970, Scf00044.g4971, Scf00046.g5179, Scf00046.g5180,
Scf00046.g5196, Scf00048.g5309, Scf00048.g5315, Scf00049.g5374, Scf00050.g5486, Scf00051.g5565, Scf00052.g5599, Scf00055.g5798, Scf00055.g5829, Scf00056.g5900, Scf00056.g5901, Scf00056.g5939, Scf00056.g5940, Scf00058.g6033, Scf00064.g6462, Scf00068.g6672, Scf00070.g6781, Scf00071.g6838, Scf00072.g6868, Scf00072.g6883, Scf00073.g6961, Scf00075.g7064, Scf00075.g7073, Scf00078.g7209, Scf00079.g7271,
Scf00080.g7334, Scf00082.g7476, Scf00082.g7477, Scf00082.g7515, Scf00083.g7546, Scf00084.g7600, Scf00084.g7611, Scf00084.g7613, Scf00085.g7657, Scf00086.g7698, Scf00089.g7867, Scf00090.g7919, Scf00090.g7924, Scf00090.g7937, Scf00091.g7986, Scf00092.g8007, Scf00095.g8191, Scf00098.g8375, Scf00099.g8409, Scf00099.g8418, Scf00104.g8655, Scf00106.g8757, Scf00106.g8758, Scf00108.g8870, Scf00109.g8883,
Scf00109.g8907, Scf00109.g8908, Scf00110.g8930, Scf00110.g8953, Scf00110.g8968, Scf00111.g9002, Scf00115.g9191, Scf00115.g9204, Scf00116.g9248, Scf00116.g9262, Scf00117.g9285, Scf00121.g9499, Scf00122.g9519, Scf00124.g9646, Scf00125.g9686, Scf00127.g9764, Scf00127.g9765, Scf00128.g9817, Scf00130.g9908, Scf00137.g10162, Scf00138.g10197, Scf00141.g10323, Scf00142.g10344, Scf00144.g10397, Scf00145.g10428,
Scf00146.g10463, Scf00150.g10664, Scf00151.g10675, Scf00151.g10689, Scf00151.g10690, Scf00152.g10712, Scf00152.g10719, Scf00153.g10754, Scf00155.g10814, Scf00155.g10823, Scf00156.g10870, Scf00157.g10926, Scf00161.g11072, Scf00162.g11121, Scf00162.g11148, Scf00164.g11213, Scf00167.g11304, Scf00168.g11317, Scf00168.g11346, Scf00168.g11348, Scf00169.g11386, Scf00169.g11387, Scf00172.g11456, Scf00175.g11547, Scf00178.g11622,
Scf00183.g11758, Scf00184.g11784, Scf00184.g11794, Scf00184.g11796, Scf00185.g11825, Scf00187.g11908, Scf00190.g11981, Scf00192.g12043, Scf00192.g12063, Scf00195.g12142, Scf00195.g12156, Scf00199.g12300, Scf00199.g12323, Scf00200.g12331, Scf00203.g12455, Scf00204.g12485, Scf00212.g12726, Scf00212.g12744, Scf00214.g12784, Scf00214.g12792, Scf00219.g12969, Scf00228.g13210, Scf00229.g13231, Scf00231.g13311, Scf00232.g13332,
Scf00233.g13358, Scf00237.g13473, Scf00238.g13497, Scf00242.g13585, Scf00251.g13801, Scf00251.g13812, Scf00261.g14060, Scf00262.g14089, Scf00267.g14212, Scf00270.g14276, Scf00272.g14331, Scf00273.g14346, Scf00274.g14363, Scf00276.g14415, Scf00278.g14478, Scf00279.g14509, Scf00280.g14528, Scf00282.g14589, Scf00283.g14609, Scf00287.g14702, Scf00288.g14729, Scf00294.g14846, Scf00297.g14952, Scf00301.g15013, Scf00301.g15017,
Scf00302.g15049, Scf00304.g15104, Scf00310.g15215, Scf00312.g15231, Scf00314.g15275, Scf00314.g15276, Scf00314.g15293, Scf00316.g15332, Scf00318.g15362, Scf00318.g15363, Scf00318.g15364, Scf00319.g15390, Scf00320.g15406, Scf00328.g15574, Scf00330.g15615, Scf00333.g15680, Scf00343.g15885, Scf00345.g15926, Scf00345.g15927, Scf00348.g15985, Scf00348.g15992, Scf00350.g16020, Scf00354.g16122, Scf00355.g16147, Scf00355.g16148,
Scf00362.g16288, Scf00364.g16323, Scf00368.g16405, Scf00376.g16539, Scf00377.g16564, Scf00381.g16654, Scf00383.g16688, Scf00385.g16720, Scf00391.g16829, Scf00395.g16910, Scf00398.g16979, Scf00401.g17036, Scf00403.g17064, Scf00404.g17090, Scf00406.g17124, Scf00407.g17127, Scf00412.g17225, Scf00413.g17237, Scf00417.g17331, Scf00418.g17334, Scf00421.g17385, Scf00423.g17421, Scf00423.g17422, Scf00424.g17427, Scf00425.g17443,
Scf00428.g17507, Scf00431.g17550, Scf00434.g17619, Scf00440.g17724, Scf00444.g17795, Scf00444.g17796, Scf00449.g17869, Scf00455.g17964, Scf00455.g17972, Scf00455.g17973, Scf00462.g18092, Scf00466.g18143, Scf00472.g18231, Scf00472.g18232, Scf00472.g18236, Scf00479.g18321, Scf00485.g18434, Scf00489.g18529, Scf00490.g18546, Scf00493.g18577, Scf00493.g18583, Scf00497.g18633, Scf00497.g18635, Scf00499.g18660, Scf00510.g18813,
Scf00516.g18915, Scf00518.g18938, Scf00518.g18939, Scf00521.g18979, Scf00522.g18989, Scf00530.g19063, Scf00543.g19257, Scf00568.g19555, Scf00591.g19851, Scf00594.g19883, Scf00596.g19893, Scf00596.g19894, Scf00597.g19910, Scf00598.g19920, Scf00614.g20095, Scf00614.g20101, Scf00614.g20103, Scf00614.g20104, Scf00627.g20215, Scf00645.g20412, Scf00667.g20635, Scf00671.g20690, Scf00674.g20700, Scf00681.g20760, Scf00681.g20762,
Scf00682.g20767, Scf00687.g20803, Scf00694.g20873, Scf00694.g20880, Scf00698.g20918, Scf00705.g20984, Scf00719.g21111, Scf00728.g21204, Scf00733.g21255, Scf00733.g21257, Scf00742.g21337, Scf00746.g21376, Scf00764.g21543, Scf00772.g21619, Scf00781.g21701, Scf00784.g21728, Scf00784.g21730, Scf00804.g21899, Scf00817.g22000, Scf00838.g22132, Scf00840.g22160, Scf00871.g22387, Scf00888.g22501, Scf00892.g22546, Scf00894.g22550,
Scf00895.g22563, Scf00899.g22586, Scf00913.g22681, Scf00914.g22688, Scf00926.g22762, Scf00940.g22839, Scf00959.g22972, Scf00978.g23075, Scf01002.g23203, Scf01003.g23207, Scf01017.g23275, Scf01039.g23413, Scf01041.g23419, Scf01068.g23569, Scf01074.g23594, Scf01110.g23757, Scf01110.g23758, Scf01151.g23953, Scf01160.g23998, Scf01171.g24031, Scf01173.g24046, Scf01207.g24164, Scf01240.g24273, Scf01280.g24396, Scf01307.g24466
